2591848.3 (emmamglass/ProbioticsAndWomensHealth): Penicillin and cephalosporin biosynthesis
Organism: Tsukamurella sputi
4 reactions and 5 genes.
The model file names no subsystems; reactions are grouped by the subsystem or pathway that their identifiers have in BiGG, VMH, KEGG or MetaCyc, so a group may be only a fragment of its pathway.
Gene identifiers with a prefix, such as tsm:ASU32_19995, appear to be sequence matches in KEGG and can belong to other species.

- Cephalosporin C + H2O + O2 → 7-(5-Carboxyl-5-oxopentanyl)aminocephalosporinate + NH3 + H2O2 in the cytosol. cephalosporin C:oxygen oxidoreductase (deaminating) (EC 1.4.3.3), encoded by tsm:ASU32_19995.
- Cephalosporin C + H2O ⇌ Deacetylcephalosporin C + Acetate + H+ in the cytosol. Cephalosporin-C acetylhdrolase (EC 3.1.1.41), encoded by leif:HF024_03480 or pbv:AR543_20345.
- H2O + 3 ATP + L-Cysteine + L-Valine + L-2-Aminoadipate → 3 PPi + 3 AMP + 6 H+ + ACV in the cytosol. N-(5-Amino-5-Carboxypentanoyl)-L-Cysteinyl-D-Valine Synthase (EC 6.3.2.26), encoded by sct:SCAT_5684.
- ACV + O2 → Isopenicillin N + 2 H2O in the cytosol. rxn03327 (EC 1.21.3.1), encoded by sclf:BB341_07795.

Genes: tsm:ASU32_19995, leif:HF024_03480, pbv:AR543_20345, sclf:BB341_07795, sct:SCAT_5684